UMP biosynthesis via de novo pathway in Magnetofaba australis IT-1

Class: Pyrimidine metabolism. Proteins placed by automatic annotation (unreviewed entries).

Sub-pathway: (S)-dihydroorotate from bicarbonate
Step 1 of 3: carbamoyl-phosphate synthase (glutamine-hydrolyzing) (EC 6.3.5.5); glutaminase (EC 3.5.1.2). Genes: carA (MAIT1_02163, A0A1Y2K228)
  hydrogencarbonate + L-glutamine + 2 ATP + H2O = carbamoyl phosphate + L-glutamate + 2 ADP + phosphate + 2 H(+) [RHEA:18633]
  L-glutamine + H2O = L-glutamate + NH4(+) [RHEA:15889]
Step 1 of 3: carbamoyl-phosphate synthase (glutamine-hydrolyzing) (EC 6.3.5.5); carbamoyl-phosphate synthase (ammonia) (EC 6.3.4.16). Genes: carB (MAIT1_02164, A0A1Y2K2A2)
  hydrogencarbonate + L-glutamine + 2 ATP + H2O = carbamoyl phosphate + L-glutamate + 2 ADP + phosphate + 2 H(+) [RHEA:18633]
  hydrogencarbonate + NH4(+) + 2 ATP = carbamoyl phosphate + 2 ADP + phosphate + 2 H(+) [RHEA:18029]
Step 2 of 3: aspartate carbamoyltransferase (EC 2.1.3.2). Genes: pyrB (MAIT1_00793, A0A1Y2JZH0)
  carbamoyl phosphate + L-aspartate = N-carbamoyl-L-aspartate + phosphate + H(+) [RHEA:20013]
Step 3 of 3: dihydroorotase (EC 3.5.2.3). Genes: pyrC (MAIT1_00792, A0A1Y2K0H5), pyrC (MAIT1_04612, A0A1Y2K9R6)
  (S)-dihydroorotate + H2O = N-carbamoyl-L-aspartate + H(+) [RHEA:24296]

Sub-pathway: UMP from orotate
Step 1 of 2: orotate phosphoribosyltransferase (EC 2.4.2.10). Genes: pyrE (MAIT1_00866, A0A1Y2JZM2)
  orotidine 5'-phosphate + diphosphate = orotate + 5-phospho-alpha-D-ribose 1-diphosphate [RHEA:10380]
Step 2 of 2: orotidine-5'-phosphate decarboxylase (EC 4.1.1.23). Genes: pyrF (MAIT1_01892, A0A1Y2K1G7)
  orotidine 5'-phosphate + H(+) = UMP + CO2 [RHEA:11596]

Not placed at a step:
Member. Genes: pyrD (MAIT1_00333, A0A1Y2K7T1)
  (S)-dihydroorotate + A = orotate + AH2 [RHEA:18073]
